DTDP-L-rhamnose biosynthesis in Methanobrevibacter thaueri

Class: Carbohydrate biosynthesis. Proteins placed by automatic annotation (unreviewed entries).

Member: dTDP-4-dehydrorhamnose 3,5-epimerase (EC 5.1.3.13). Genes: rmlC (MBBTH_20950, A0A315XJI4)
  dTDP-4-dehydro-6-deoxy-alpha-D-glucose = dTDP-4-dehydro-beta-L-rhamnose [RHEA:16969]
